Alanine, aspartate and glutamate metabolism in Companilactobacillus nantensis
Subsystem of Lactobacillus nantensis DSM 16982 (Tjmoutinho/Lactobacillus), a genome-scale metabolic model of Companilactobacillus nantensis. It holds 11 reactions and 15 genes.
The model file names no subsystems; reactions are grouped by the subsystem or pathway that their identifiers have in BiGG, VMH, KEGG or MetaCyc, so a group may be only a fragment of its pathway.

- H2O + NADP + 4-Oxobutanoate -> NADPH + Succinate + 2 H+ in the cytosol. Succinate-semialdehyde:NADP+ oxidoreductase (EC 1.2.1.16, 1.2.1.79), encoded by 1423774_._3_._peg_._2149.
- H2O + N-Acetyl-L-aspartate <-> Acetate + L-Aspartate in the cytosol. N-Acetyl-L-aspartate amidohydrolase (EC 3.5.1.15), encoded by 1423774_._3_._peg_._561.
- ATP + NH3 + L-Aspartate -> PPi + AMP + 2 H+ + L-Asparagine in the cytosol. L-Aspartate:ammonia ligase (AMP-forming) (EC 6.3.1.1, 6.3.5.4), encoded by 1423774_._3_._peg_._2368.
- 2-Oxoglutarate + L-Aspartate <-> L-Glutamate + Oxaloacetate in the cytosol. L-Aspartate:2-oxoglutarate aminotransferase (EC 2.6.1.1), encoded by 1423774_._3_._peg_._1211 or 1423774_._3_._peg_._1508 or 1423774_._3_._peg_._1886 or 1423774_._3_._peg_._2045 or 1423774_._3_._peg_._2363 or 1423774_._3_._peg_._2814.
- ATP + NH3 + L-Glutamate -> ADP + Phosphate + L-Glutamine + H+ in the cytosol. L-Glutamate:ammonia ligase (ADP-forming) (EC 6.3.1.2), encoded by 1423774_._3_._peg_._2733.
- H2O + NADP + L-Glutamate <-> NADPH + NH3 + 2-Oxoglutarate + H+ in the cytosol. L-Glutamate:NADP+ oxidoreductase (deaminating) (EC 1.4.1.3, 1.4.1.4), encoded by 1423774_._3_._peg_._1534.
- ATP + L-Aspartate + Citrulline <-> PPi + AMP + 2 H+ + L-Argininosuccinate in the cytosol. L-Citrulline:L-aspartate ligase (AMP-forming) (EC 6.3.4.5), encoded by 1423774_._3_._peg_._1724.
- L-Argininosuccinate <-> L-Arginine + Fumarate in the cytosol. 2-(Nomega-L-arginino)succinate arginine-lyase (fumarate-forming) (EC 4.3.2.1), encoded by 1423774_._3_._peg_._1723.
- H2O + NAD + 4-Oxobutanoate -> NADH + Succinate + 2 H+ in the cytosol. Succinate-semialdehyde:NAD+ oxidoreductase (EC 1.2.1.16, 1.2.1.24), encoded by 1423774_._3_._peg_._2149.
- H2O + 2 ATP + CO2 + NH3 <-> 2 ADP + Phosphate + 3 H+ + Carbamoylphosphate in the cytosol. Carbon-dioxide:ammonia ligase (ADP-forming,carbamate-phosphorylating) (EC 6.3.4.16, 6.3.4.16-), encoded by 1423774_._3_._peg_._1114.
- H2O + NAD + L-Alanine <-> NADH + NH3 + Pyruvate + H+ in the cytosol. L-Alanine:NAD+ oxidoreductase (deaminating) (EC 1.4.1.1), encoded by 1423774_._3_._peg_._2359.